# Toll-like receptor signaling pathway - Hydractinia symbiolongicarpus
KEGG pathway hsy04620
Organism: Hydractinia symbiolongicarpus (Eukaryotes > Animals > other Eumetazoa > Cnidarians)
Projected from a reference pathway through KEGG orthologs, so not all of it need apply to this organism.
Class: Organismal Systems > Immune system

Specific families of pattern recognition receptors are responsible for detecting microbial pathogens and generating innate immune responses. Toll-like receptors (TLRs) are membrane-bound receptors identified as homologs of Toll in Drosophila. Mammalian TLRs are expressed on innate immune cells, such as macrophages and dendritic cells, and respond to the membrane components of Gram-positive or Gram-negative bacteria. Pathogen recognition by TLRs provokes rapid activation of innate immunity by inducing production of proinflammatory cytokines and upregulation of costimulatory molecules. TLR signaling pathways are separated into two groups: a MyD88-dependent pathway that leads to the production of proinflammatory cytokines with quick activation of NF-{kappa}B and MAPK, and a MyD88-independent pathway associated with the induction of IFN-beta and IFN-inducible genes, and maturation of dendritic cells with slow activation of NF-{kappa}B and MAPK.

## Interactions and regulation (reference wiring, genes placed by orthology)
- 130648586 [RAC1] group (130648586 [RAC1], 130649300 [RAC1], 130649598 [RAC1], 130649602 [RAC1], 130649603 [RAC1]) activates 130622155 [PIK3CA_B_D]/130636519 [PIK3CA_B_D]/130630392 [PIK3R1_2_3].
- 130622155 [PIK3CA_B_D]/130636519 [PIK3CA_B_D]/130630392 [PIK3R1_2_3] indirectly activates 130641291 [AKT]/130641292 [AKT]/130641293 [AKT].
- 130641291 [AKT]/130641292 [AKT]/130641293 [AKT] indirectly activates 130628961 [NFKB1].
- 130630638 [FADD] activates 130612035 [CASP8]/130662306 [CASP8]/130662450 [CASP8].
- 130641703 [MAP3K7IP1] binds 130645116 [MAP3K7].
- 130645116 [MAP3K7] activates 130628744 [IKBKB], 130648848 [MAP2K6] and 130649217 [MAP2K4]/130662655 [MAP2K7] by phosphorylation.
- 130649217 [MAP2K4]/130662655 [MAP2K7] phosphorylates 130647925 [JNK].
- 130648848 [MAP2K6] phosphorylates 130625445 [P38].
- 130628744 [IKBKB] activates 130628961 [NFKB1].
- 130612339 [TRAF6] activates 130645116 [MAP3K7].
- 130612339 [TRAF6] activates 130645116 [MAP3K7].
- 130632013 [MAP2K1] phosphorylates 130623479 [ERK].
- 130636688 [TRAF3]/130640751 [TRAF3]/130656284 [TRAF3] activates 130625026 [TBK1].

## Genes
- 130622155: phosphatidylinositol 4,5-bisphosphate 3-kinase catalytic subunit delta isoform-like [K00922; EC 2.7.1.153]
- 130636519: phosphatidylinositol 4,5-bisphosphate 3-kinase catalytic subunit delta isoform-like [K00922; EC 2.7.1.153]
- 130630638: FAS-associated death domain protein [K02373]
- 130628961: nuclear factor NF-kappa-B p105 subunit-like [K02580]
- 130630392: phosphatidylinositol 3-kinase regulatory subunit alpha-like isoform X1 [K02649]
- 130636688: TNF receptor-associated factor 3-like [K03174]
- 130640751: TNF receptor-associated factor 3-like [K03174]
- 130656284: TNF receptor-associated factor 3-like isoform X1 [K03174]
- 130612339: TNF receptor-associated factor 6-like [K03175; EC 2.3.2.27]
- 130632013: dual specificity mitogen-activated protein kinase kinase 1-like [K04368; EC 2.7.12.2]
- 130623479: mitogen-activated protein kinase 1-like [K04371; EC 2.7.11.24]
- 130648586: ras-related C3 botulinum toxin substrate 1-like [K04392]
- 130649300: ras-related C3 botulinum toxin substrate 1 isoform X1 [K04392]
- 130649598: ras-related protein Rac1-like [K04392]
- 130649602: ras-related protein Rac1-like isoform X1 [K04392]
- 130649603: ras-related C3 botulinum toxin substrate 1-like [K04392]
- 130612035: caspase-3-like isoform X1 [K04398; EC 3.4.22.61]
- 130662306: caspase-7-like isoform X1 [K04398; EC 3.4.22.61]
- 130662450: caspase-3-like isoform X1 [K04398; EC 3.4.22.61]
- 130641703: TAK1-binding protein 1 [K04403]
- 130645116: mitogen-activated protein kinase kinase kinase 7-like [K04427; EC 2.7.11.25]
- 130649217: dual specificity mitogen-activated protein kinase kinase 4-like [K04430; EC 2.7.12.2]
- 130662655: dual specificity mitogen-activated protein kinase kinase 7-like [K04431; EC 2.7.12.2]
- 130648848: dual specificity mitogen-activated protein kinase kinase 6-like [K04433; EC 2.7.12.2]
- 130647925: stress-activated protein kinase JNK-like [K04440; EC 2.7.11.24]
- 130625445: mitogen-activated protein kinase 14B-like [K04441; EC 2.7.11.24]
- 130641291: RAC-alpha serine/threonine-protein kinase-like [K04456; EC 2.7.11.1]
- 130641292: RAC-beta serine/threonine-protein kinase-like [K04456; EC 2.7.11.1]
- 130641293: RAC-gamma serine/threonine-protein kinase-like [K04456; EC 2.7.11.1]
- 130629966: lipopolysaccharide-binding protein [K05399]
- 130654089: toll-interacting protein [K05402]
- 130625026: serine/threonine-protein kinase TBK1-like [K05410; EC 2.7.11.10]
- 130628744: inhibitor of nuclear factor kappa-B kinase subunit alpha-like isoform X1 [K07209; EC 2.7.11.10]
